XMP biosynthesis via de novo pathway in Luteibaculum oceani

Class: Purine metabolism. Proteins placed by automatic annotation (unreviewed entries).

Sub-pathway: XMP from IMP
Step 1 of 1: IMP dehydrogenase (EC 1.1.1.205). Genes: guaB (FRX97_05050, A0A5C6V9J4)
  IMP + NAD(+) + H2O = XMP + NADH + H(+) [RHEA:11708]
